L-threonine degradation via oxydo-reductase pathway in Proteiniphilum saccharofermentans

Class: Amino-acid degradation. Proteins placed by automatic annotation (unreviewed entries).

Sub-pathway: glycine from L-threonine
Step 1 of 2: L-threonine 3-dehydrogenase (EC 1.1.1.103). Genes: tdh (PSM36_1742, A0A1R3T077)
  L-threonine + NAD(+) = (2S)-2-amino-3-oxobutanoate + NADH + H(+) [RHEA:13161]
Step 2 of 2: glycine C-acetyltransferase (EC 2.3.1.29). Genes: kbl (PSM36_1741, A0A1R3T3E2)
  glycine + acetyl-CoA = (2S)-2-amino-3-oxobutanoate + CoA [RHEA:20736]
